Organism: Leminorella richardii. Proteins placed by automatic annotation (unreviewed entries).

Sub-pathway: malonyl-CoA from acetyl-CoA
Step 1 of 1: biotin carboxylase (EC 6.3.4.14). Genes: accC (NCTC12151_02963, A0A2X4UTX3)
  N(6)-biotinyl-L-lysyl-[protein] + hydrogencarbonate + ATP = N(6)-carboxybiotinyl-L-lysyl-[protein] + ADP + phosphate + H(+) [RHEA:13501]
Step 1 of 1: acetyl-CoA carboxytransferase (EC 2.1.3.15). Genes: accA (NCTC12151_00731, A0A2X4UBY0), accD (NCTC12151_02324, A0A2X4USC6)
  N(6)-carboxybiotinyl-L-lysyl-[protein] + acetyl-CoA = N(6)-biotinyl-L-lysyl-[protein] + malonyl-CoA [RHEA:54728]

Pathway: malonyl-CoA biosynthesis (lipid metabolism) in Leminorella richardii.
